Organism: Halohasta litchfieldiae tADL, genome GCF_002788215.1 (Euryarchaeota); 10 of 11 orthologous groups of one pathway present.

- PrsA, Phosphoribosylpyrophosphate synthetase (COG0462; EC 2.7.6.1): HALTADL_RS08480 (WP_089670721.1, 286 aa)
  D-ribose 5-phosphate + ATP = 5-phospho-alpha-D-ribose 1-diphosphate + AMP + H(+)
- HisG, ATP phosphoribosyltransferase (COG0040; EC 2.4.2.17): HALTADL_RS08415 (WP_089670734.1, 281 aa)
  1-(5-phospho-beta-D-ribosyl)-ATP + diphosphate = 5-phospho-alpha-D-ribose 1-diphosphate + ATP
- HisI2, Phosphoribosyl-ATP pyrophosphohydrolase (COG0140; EC 3.6.1.31): HALTADL_RS10095 (WP_089671819.1, 103 aa)
  1-(5-phospho-beta-D-ribosyl)-ATP + H2O = 1-(5-phospho-beta-D-ribosyl)-5'-AMP + diphosphate + H(+)
- HisI1, Phosphoribosyl-AMP cyclohydrolase (COG0139; EC 3.5.4.19): HALTADL_RS10415 (WP_089671935.1, 122 aa)
  1-(5-phospho-beta-D-ribosyl)-5'-AMP + H2O = 1-(5-phospho-beta-D-ribosyl)-5-[(5-phospho-beta-D-ribosylamino)methylideneamino]imidazole-4-carboxamide
- HisA, Phosphoribosylformimino-5-aminoimidazole carboxamide ribonucleotide (ProFAR) isomerase (COG0106; EC 5.3.1.16): HALTADL_RS08765 (WP_089670668.1, 244 aa)
  1-(5-phospho-beta-D-ribosyl)-5-[(5-phospho-beta-D-ribosylamino)methylideneamino]imidazole-4-carboxamide = 5-[(5-phospho-1-deoxy-D-ribulos-1-ylimino)methylamino]-1-(5-phospho-beta-D-ribosyl)imidazole-4-carboxamide
- HisF, Imidazole glycerol-phosphate, synthase subunit (COG0107; EC 4.3.2.10): HALTADL_RS16225 (WP_089673291.1, 270 aa)
  5-[(5-phospho-1-deoxy-D-ribulos-1-ylimino)methylamino]-1-(5-phospho-beta-D-ribosyl)imidazole-4-carboxamide + L-glutamine = D-erythro-1-(imidazol-4-yl)glycerol 3-phosphate + 5-amino-1-(5-phospho-beta-D-ribosyl)imidazole-4-carboxamide + L-glutamate + H(+)
- HisH, Imidazole glycerol-phosphate synthase, glutamine amidotransferase subunit (COG0118; EC 4.3.2.10): HALTADL_RS11330 (WP_089672414.1, 217 aa)
  5-[(5-phospho-1-deoxy-D-ribulos-1-ylimino)methylamino]-1-(5-phospho-beta-D-ribosyl)imidazole-4-carboxamide + L-glutamine = D-erythro-1-(imidazol-4-yl)glycerol 3-phosphate + 5-amino-1-(5-phospho-beta-D-ribosyl)imidazole-4-carboxamide + L-glutamate + H(+)
- HisB2, Imidazole glycerol-phosphate dehydratase (COG0131; EC 4.2.1.19): HALTADL_RS08755 (WP_089670670.1, 198 aa)
  D-erythro-1-(imidazol-4-yl)glycerol 3-phosphate = 3-(imidazol-4-yl)-2-oxopropyl phosphate + H2O
- HIS2, Histidinol phosphatase, PHP family (COG1387; EC 3.1.3.15): HALTADL_RS08065 (WP_089672702.1, 589 aa)
  L-histidinol phosphate + H2O = L-histidinol + phosphate
- HisD, Histidinol dehydrogenase (COG0141; EC 1.1.1.23): HALTADL_RS15640 (WP_089671389.1, 422 aa)
  L-histidinol + 2 NAD(+) + H2O = L-histidine + 2 NADH + 3 H(+)
Not found in this genome: HisB1/GmhB (COG0241)

Pathway or system: Histidine biosynthesis.
